Pathway: ABC transporters - Xanthomonas euroxanthea
KEGG pathway xeu02010
Organism: Xanthomonas euroxanthea (Prokaryotes > Bacteria > other Gammaproteobacteria > Xanthomonas)
Genes are placed on KEGG's reference pathway by orthology. The organism may not use every step.
Only part of this genome's gene assignments is listed here.
Class: Environmental Information Processing > Membrane transport

[Interactions and regulation (reference wiring, genes placed by orthology)]
  Sulfate/Thiosulfate is linked to the complex of XSP_001003 [cysA] + cysW + cysT (relation type not given).
  Orthophosphate is linked to the complex of pstB + pstA + pstC + pstS (relation type not given).
  Lipopolysaccharide is linked to the complex of XSP_003426 [wzt] + XSP_003425 [wzm] (relation type not given).
  Alkanesulfonate is linked to the complex of XSP_000833 [ssuB]/XSP_003088 [ssuB] + ssuC/XSP_000832 [ssuC] + XSP_000834 [ssuA]/XSP_003090 [ssuA] (relation type not given).
  Sodium cation is linked to the complex of XSP_003825 [natA] + XSP_003824 [natB] (relation type not given).
  Fe3+ is linked to XSP_003317 [afuA] (relation type not given).
  Molybdate is linked to the complex of modC + modB + modA (relation type not given).
  Lipoprotein is linked to the complex of lolD + XSP_002244 [lolC_E_F] (relation type not given).
  Putrescine is linked to the complex of XSP_002454 [potI] + potA + XSP_002460 [potF] + XSP_002455 [potH] (relation type not given).
  Lipopolysaccharide is linked to the complex of lptB + lptG + lptF (relation type not given).
  Heme is linked to the complex of ccmA + ccmB + ccsA (relation type not given).
  Maltose/Maltodextrin is linked to ugpC (relation type not given).
  Betaine/Choline/L-Proline is linked to the complex of XSP_000184 [opuA] + XSP_000185 [opuC] (relation type not given).
  Galactose oligosaccharide/Cyclomaltodextrin/Maltodextrin is linked to ugpC (relation type not given).
  Melibiose/Raffinose/Isomaltotriose is linked to ugpC (relation type not given).
  Mannitol/D-Sorbitol is linked to ugpC (relation type not given).
  D-Methionine is linked to the complex of XSP_003494 [metN] + XSP_003493 [metI] + XSP_003492 [metQ] (relation type not given).
  Sucrose/Maltose/alpha,alpha-Trehalose is linked to ugpC (relation type not given).
  Cellobiose is linked to ugpC (relation type not given).
  alpha-1,5-L-Arabinobiose/alpha-1,5-L-Arabinotriose/alpha-1,5-L-Arabinotetraose is linked to ugpC (relation type not given).
  Chitobiose is linked to ugpC (relation type not given).
  Phospholipid is linked to the complex of XSP_003408 [mlaF]/XSP_004079 [mlaF] + XSP_003407 [mlaE]/XSP_004080 [mlaE] + XSP_004082 [mlaC] + mlaD/XSP_003409 [mlaD] + XSP_004083 [mlaB] (relation type not given).
  D-Glucose/D-Mannose is linked to ugpC (relation type not given).

[Genes]
  XSP_003317: ABC transporter substrate-binding protein [K02012]
  modC (XSP_003188): molybdenum ABC transporter ATP-binding protein [K02017; EC 7.3.2.5]
  modB (XSP_003187): molybdate ABC transporter permease subunit [K02018]
  modA (XSP_003186): molybdate ABC transporter substrate-binding protein [K02020]
  pstB (XSP_001641): phosphate ABC transporter ATP-binding protein PstB [K02036; EC 7.3.2.1]
  pstC (XSP_001643): phosphate ABC transporter permease subunit PstC [K02037]
  pstA (XSP_001642): phosphate ABC transporter permease PstA [K02038]
  pstS (XSP_001644): phosphate ABC transporter substrate-binding protein PstS [K02040]
  pstS (XSP_001645): phosphate ABC transporter substrate-binding protein PstS [K02040]
  XSP_001003: sulfate/molybdate ABC transporter ATP-binding protein [K02045; EC 7.3.2.3]
  cysT (XSP_001001): sulfate ABC transporter permease subunit CysT [K02046]
  cysW (XSP_001002): sulfate ABC transporter permease subunit CysW [K02047]
  XSP_003408: ABC transporter ATP-binding protein [K02065]
  XSP_004079: ATP-binding cassette domain-containing protein [K02065]
  XSP_003407: ABC transporter permease [K02066]
  XSP_004080: ABC transporter permease [K02066]
  XSP_003409: MCE family protein [K02067]
  mlaD (XSP_004081): outer membrane lipid asymmetry maintenance protein MlaD [K02067]
  XSP_003494: methionine ABC transporter ATP-binding protein [K02071]
  XSP_003493: ABC transporter permease [K02072]
  XSP_003492: MetQ/NlpA family ABC transporter substrate-binding protein [K02073]
  ccmA (XSP_002335): heme ABC exporter ATP-binding protein CcmA [K02193; EC 7.6.2.5]
  ccmB (XSP_002336): heme exporter protein CcmB [K02194]
  ccsA (XSP_001779): cytochrome c biogenesis protein CcsA [K02195]
  ccsA (XSP_002337): cytochrome c biogenesis protein CcsA [K02195]
  ccmD (XSP_001778): heme exporter protein CcmD [K02196]
  XSP_002338: heme exporter protein CcmD [K02196]
  XSP_000185: ABC transporter permease subunit [K05845]
  XSP_000184: ATP-binding cassette domain-containing protein [K05847; EC 7.6.2.9]
  XSP_002201: cyclic peptide export ABC transporter [K06160]
  lptB (XSP_002890): LPS export ABC transporter ATP-binding protein [K06861; EC 7.5.2.5]
  lptF (XSP_003394): LPS export ABC transporter permease LptF [K07091]
  XSP_004083: STAS domain-containing protein [K07122]
  XSP_004082: ABC transporter substrate-binding protein [K07323]
  XSP_003425: ABC transporter permease [K09690]
  XSP_003426: ABC transporter ATP-binding protein [K09691; EC 7.5.2.14]
  XSP_003824: ABC transporter permease [K09696]
  XSP_003825: ATP-binding cassette domain-containing protein [K09697; EC 7.2.2.4]
  XSP_002244: lipoprotein-releasing ABC transporter permease subunit [K09808]
  lolD (XSP_002243): lipoprotein-releasing ABC transporter ATP-binding protein LolD [K09810; EC 7.6.2.-]
  XSP_003638: ABC transporter permease [K09811]
  ftsE (XSP_003639): cell division ATP-binding protein FtsE [K09812]
  ugpC (XSP_002254): sn-glycerol-3-phosphate ABC transporter ATP-binding protein UgpC [K10112; EC 7.5.2.-]
  XSP_002460: polyamine ABC transporter substrate-binding protein [K11073]
  XSP_002454: ABC transporter permease subunit [K11074]
  XSP_002455: ABC transporter permease subunit [K11075]
  potA (XSP_002456): polyamine ABC transporter ATP-binding protein [K11076; EC 7.6.2.16]
  msbA (XSP_002238): lipid A export permease/ATP-binding protein MsbA [K11085; EC 7.5.2.6]
  lptG (XSP_003393): LPS export ABC transporter permease LptG [K11720]
  XSP_001566: peptidase domain-containing ABC transporter [K13409]
  XSP_000834: ABC transporter substrate-binding protein [K15553]
  XSP_003090: aliphatic sulfonate ABC transporter substrate-binding protein [K15553]
  XSP_000832: ABC transporter permease [K15554]
  ssuC (XSP_003089): aliphatic sulfonate ABC transporter permease SsuC [K15554]
  XSP_000833: ABC transporter ATP-binding protein [K15555; EC 7.6.2.14]
  XSP_003088: ATP-binding cassette domain-containing protein [K15555; EC 7.6.2.14]
  cydC (XSP_002347): thiol reductant ABC exporter subunit CydC [K16012]
  cydD (XSP_002348): thiol reductant ABC exporter subunit CydD [K16013]
  XSP_002739: ABC transporter ATP-binding protein [K18893]
  XSP_001000: sulfate ABC transporter substrate-binding protein [K23163]
